Organism: Mus musculus (translated from human by orthology)
Evidence: text mining, prediction, high-throughput screens or automatic expansion of pathway diagrams; not curated as such by hand

Text-mined or predicted regulation:
Nr6a1 (Nuclear receptor subfamily 6 group A member 1) induces transcription of [this gene product] [ExTRI; PMID 23052207]
Transcription factors without a cited paper, each regulates transcription of [this gene product]: Arid2, Atf4, Hbp1, Irf9, Klf13, Maz, Mxi1, Nrf1, Relb, Smad5, Tbp, Tead2, Usf2, Znf318, Znf639 [ReMap, DoRothEA confidence D]; Bcl3, Sin3a [ENCODE-proximal]; Cebpa, Ctcf, Egr1, Esr1, Ets1, Foxa1, Foxp1 [PAZAR, DoRothEA confidence D]; Mitf [JASPAR, PAZAR, DoRothEA confidence C]; Rara [JASPAR, ReMap, DoRothEA confidence C]; Znf740 [ARACNe-GTEx, JASPAR, ReMap, DoRothEA confidence B]

Target: Mbd6
Identifier: D3YV97